Organism: Spelaeicoccus albus. Proteins placed by automatic annotation (unreviewed entries).

Sub-pathway: GMP from XMP (L-Gln route)
Step 1 of 1: GMP synthase (glutamine-hydrolyzing) (EC 6.3.5.2). Genes: guaA (BJY26_000122, A0A7Z0CYZ2)
  XMP + L-glutamine + ATP + H2O = GMP + L-glutamate + AMP + diphosphate + 2 H(+) [RHEA:11680]

Pathway: GMP biosynthesis (purine metabolism) in Spelaeicoccus albus.
